A KEGG organism pathway
Organism: Psychromicrobium lacuslunae (Prokaryotes > Bacteria > Actinomycetota > Psychromicrobium)
Projected from a reference pathway through KEGG orthologs, so not all of it need apply to this organism.

Reaction sequence 1 (genes listed for only part of it)
1. L-Glutamate => 4-Aminobutanoate. Reaction R00261. No gene is listed for this step.
2. 4-Aminobutanoate <=> Succinate semialdehyde. 4-Aminobutanoate + 2-Oxoglutarate <=> Succinate semialdehyde + L-Glutamate (R01648, EC 2.6.1.19). Catalysed by 4-aminobutyrate aminotransferase / (S)-3-amino-2-methylpropionate transaminase / 5-aminovalerate transaminase: UM93_10625.
3. Succinate semialdehyde => Succinate. Succinate semialdehyde + NAD+ + H2O <=> Succinate + NADH + H+ (R00713, EC 1.2.1.16). Catalysed by succinate-semialdehyde dehydrogenase / glutarate-semialdehyde dehydrogenase: UM93_00645. Alternatively: Succinate semialdehyde + NADP+ + H2O <=> Succinate + NADPH + H+ (R00714, EC 1.2.1.16, 1.2.1.79). Catalysed by succinate-semialdehyde dehydrogenase / glutarate-semialdehyde dehydrogenase: UM93_00645.

Reaction sequence 2 (genes listed for only part of it)
1. Acetyl-CoA <=> Acetoacetyl-CoA. 2 Acetyl-CoA <=> CoA + Acetoacetyl-CoA (R00238, EC 2.3.1.9). Catalysed by acetyl-CoA C-acetyltransferase: UM93_14825, UM93_09865, UM93_04235.
2. Acetoacetyl-CoA + Acetyl-CoA => (S)-3-Hydroxy-3-methylglutaryl-CoA. Reaction R01978. No gene is listed for this step.
3. (S)-3-Hydroxy-3-methylglutaryl-CoA => Acetoacetate + Acetyl-CoA. Reaction R01360. No gene is listed for this step.
4. Acetoacetate <=> (R)-3-Hydroxybutanoate. (R)-3-Hydroxybutanoate + NAD+ <=> Acetoacetate + NADH + H+ (R01361, EC 1.1.1.30). Catalysed by 3-hydroxybutyrate dehydrogenase: UM93_15010.
5. From the product of step 3: Acetoacetate => Acetone. Acetoacetate <=> Acetone + CO2 (R01366, EC 4.1.1.4). Catalysed by acetoacetate decarboxylase: UM93_15800.

Further reactions
- Acetoacetate <=> Acetoacetyl-CoA. Succinyl-CoA + Acetoacetate <=> Succinate + Acetoacetyl-CoA (R00410, EC 2.8.3.5). Catalysed by 3-oxoacid CoA-transferase subunit A: UM93_01390; 3-oxoacid CoA-transferase subunit B: UM93_01395.
- Succinate <=> Fumarate. Quinone + Succinate <=> Hydroquinone + Fumarate (R02164, EC 1.3.5.1). Catalysed by succinate dehydrogenase flavoprotein subunit: UM93_00265, UM93_06100; succinate dehydrogenase iron-sulfur subunit: UM93_00260; succinate dehydrogenase cytochrome b subunit: UM93_00275; succinate dehydrogenase membrane anchor subunit: UM93_00270.
- Pyruvate => (S)-2-Acetolactate. (S)-2-Acetolactate + CO2 <=> 2 Pyruvate (R00226, EC 2.2.1.6). Catalysed by acetolactate synthase I/II/III large subunit: UM93_16625, UM93_06530; acetolactate synthase I/III small subunit: UM93_06525.
- Diacetyl => (S)-Acetoin. Diacetyl + NADH + H+ <=> (S)-Acetoin + NAD+ (R09078, EC 1.1.1.304). Catalysed by meso-butanediol dehydrogenase / (S,S)-butanediol dehydrogenase / diacetyl reductase: UM93_15860, UM93_06800.
- (S)-Acetoin <=> (S,S)-Butane-2,3-diol. (S,S)-Butane-2,3-diol + NAD+ <=> (S)-Acetoin + NADH + H+ (R03707, EC 1.1.1.76). Catalysed by meso-butanediol dehydrogenase / (S,S)-butanediol dehydrogenase / diacetyl reductase: UM93_15860, UM93_06800.
- Crotonoyl-CoA <=> (S)-3-Hydroxybutanoyl-CoA. (S)-3-Hydroxybutanoyl-CoA <=> Crotonoyl-CoA + H2O (R03026, EC 4.2.1.150, 4.2.1.17). Catalysed by enoyl-CoA hydratase: UM93_11450; short-chain-enoyl-CoA hydratase: UM93_11025; 3-hydroxyacyl-CoA dehydrogenase / enoyl-CoA hydratase / 3-hydroxybutyryl-CoA epimerase: UM93_14820.
- (S)-3-Hydroxybutanoyl-CoA <=> Acetoacetyl-CoA. (S)-3-Hydroxybutanoyl-CoA + NAD+ <=> Acetoacetyl-CoA + NADH + H+ (R01975, EC 1.1.1.35). Catalysed by 3-hydroxyacyl-CoA dehydrogenase / enoyl-CoA hydratase / 3-hydroxybutyryl-CoA epimerase: UM93_14820.
- (S)-3-Hydroxybutanoyl-CoA <=> Acetoacetyl-CoA. (S)-3-Hydroxybutanoyl-CoA + NADP+ <=> Acetoacetyl-CoA + NADPH + H+ (R01976, EC 1.1.1.157). Catalysed by 3-hydroxybutyryl-CoA dehydrogenase: UM93_11020.
- (S)-3-Hydroxybutanoyl-CoA <=> (R)-3-Hydroxybutanoyl-CoA (R03276, EC 5.1.2.3). Catalysed by 3-hydroxyacyl-CoA dehydrogenase / enoyl-CoA hydratase / 3-hydroxybutyryl-CoA epimerase: UM93_14820.
- Maleic acid <=> Fumarate (R01087, EC 5.2.1.1). Catalysed by maleate isomerase: UM93_06555.
- meso-2,3-Butanediol <=> (R)-Acetoin. meso-2,3-Butanediol + NAD+ <=> (R)-Acetoin + NADH + H+ (R10505, EC 1.1.1.-). Catalysed by meso-butanediol dehydrogenase / (S,S)-butanediol dehydrogenase / diacetyl reductase: UM93_15860, UM93_06800.

This pathway is Butanoate metabolism - Psychromicrobium lacuslunae.
KEGG pathway ari00650
Class: Metabolism > Carbohydrate metabolism
